One subsystem of EMBL GEMs Nostoc calcicola FACHB 389, a genome-scale metabolic model of Nostoc calcicola FACHB 389: 3 reactions and 4 genes.
The model file names no subsystems; reactions are grouped by the subsystem or pathway that their identifiers have in BiGG, VMH, KEGG or MetaCyc, so a group may be only a fragment of its pathway.

reaction | equation | compartment | EC | gene rule | PMID
ACP1 FMN | FMN + H2O → Phosphate + Riboflavin | cytosol | 3.1.3.2 | WP_073643400.1 | -
GTP cyclohydrolase II | GTP + 3 H2O → Formate + 2 H+ + Diphosphate + 2 5 Diamino 6 hydroxy 4 5 phosphoribosylamino pyrimidine | cytosol | - | WP_073639962.1 | -
Diaminohydroxyphosphoribosylaminopyrimidine deaminase | H+ + H2O + 2 5 Diamino 6 hydroxy 4 5 phosphoribosylamino pyrimidine → 5-Amino-6-(5'-phosphoribosylamino)uracil + Ammonium | cytosol | - | WP_073642279.1 or WP_084177968.1 | -

Genes: WP_073643400.1, WP_073642279.1, WP_084177968.1, WP_073639962.1

Subsystem: Riboflavin metabolism